L-lysine biosynthesis via DAP pathway in Mangrovimicrobium sediminis

Class: Amino-acid biosynthesis. Proteins placed by automatic annotation (unreviewed entries).

Sub-pathway: (S)-tetrahydrodipicolinate from L-aspartate
Step 1 of 4: aspartate kinase (EC 2.7.2.4). Genes: E4634_15855 (A0A4Z0LY92)
  L-aspartate + ATP = 4-phospho-L-aspartate + ADP [RHEA:23776]
Step 2 of 4: aspartate-semialdehyde dehydrogenase (EC 1.2.1.11). Genes: asd (E4634_19210, A0A4Z0LVW6)
  L-aspartate 4-semialdehyde + phosphate + NADP(+) = 4-phospho-L-aspartate + NADPH + H(+) [RHEA:24284]
Step 3 of 4: 4-hydroxy-tetrahydrodipicolinate synthase (EC 4.3.3.7). Genes: dapA (E4634_15485, A0A4Z0LYB3)
  L-aspartate 4-semialdehyde + pyruvate = (2S,4S)-4-hydroxy-2,3,4,5-tetrahydrodipicolinate + H2O + H(+) [RHEA:34171]
Step 4 of 4: 4-hydroxy-tetrahydrodipicolinate reductase (EC 1.17.1.8). Genes: dapB (E4634_08370, A0A4Z0M3X4)
  (S)-2,3,4,5-tetrahydrodipicolinate + NADP(+) + H2O = (2S,4S)-4-hydroxy-2,3,4,5-tetrahydrodipicolinate + NADPH + H(+) [RHEA:35331]
  (S)-2,3,4,5-tetrahydrodipicolinate + NAD(+) + H2O = (2S,4S)-4-hydroxy-2,3,4,5-tetrahydrodipicolinate + NADH + H(+) [RHEA:35323]

Sub-pathway: LL-2,6-diaminopimelate from (S)-tetrahydrodipicolinate (succinylase route)
Step 1 of 3: 2,3,4,5-tetrahydropyridine-2,6-dicarboxylate N-succinyltransferase (EC 2.3.1.117). Genes: dapD (E4634_15530, A0A4Z0LXY2)
  (S)-2,3,4,5-tetrahydrodipicolinate + succinyl-CoA + H2O = (S)-2-succinylamino-6-oxoheptanedioate + CoA [RHEA:17325]
Step 3 of 3: succinyl-diaminopimelate desuccinylase (EC 3.5.1.18). Genes: dapE (E4634_15525, A0A4Z0LXI4)
  N-succinyl-(2S,6S)-2,6-diaminopimelate + H2O = (2S,6S)-2,6-diaminopimelate + succinate [RHEA:22608]

Sub-pathway: DL-2,6-diaminopimelate from LL-2,6-diaminopimelate
Step 1 of 1: diaminopimelate epimerase (EC 5.1.1.7). Genes: dapF (E4634_07040, A0A4Z0M2Y3)
  (2S,6S)-2,6-diaminopimelate = meso-2,6-diaminopimelate [RHEA:15393]

Sub-pathway: L-lysine from DL-2,6-diaminopimelate
Step 1 of 1: diaminopimelate decarboxylase (EC 4.1.1.20). Genes: lysA (E4634_07035, A0A4Z0M3E6)
  meso-2,6-diaminopimelate + H(+) = L-lysine + CO2 [RHEA:15101]
